MapMan bin: RNA biosynthesis > transcriptional regulation > WRKY transcription factor activity
Species: Allium sativum
Database: MapMan bin assignment (PLAZA 5.0)
Identifier: 15.5.22
Parent bin: RNA biosynthesis > transcriptional regulation
Child terms with annotated genes: RNA biosynthesis > transcriptional regulation > WRKY transcription factor activity > transcription factor (WRKY) (78); RNA biosynthesis > transcriptional regulation > WRKY transcription factor activity > WRKY-regulatory transcriptional co-factor (VQ) (4)

RNA biosynthesis > transcriptional regulation > WRKY transcription factor activity > transcription factor (WRKY) (78):
- Asa0G00306
- Asa0G00628
- Asa0G01014
- Asa0G01254
- Asa0G03874
- Asa0G04085
- Asa0G04291
- Asa0G05297
- Asa1G00683
- Asa1G03196
- Asa1G03267
- Asa1G03269
- Asa1G03270
- Asa1G03460
- Asa1G04436
- Asa2G00006
- Asa2G00527
- Asa2G00528
- Asa2G00529
- Asa2G00542
- Asa2G05606
- Asa2G05607
- Asa2G05608
- Asa2G05609
- Asa2G05849
- Asa2G05889
- Asa2G06099
- Asa2G06100
- Asa2G06357
- Asa2G06691
- Asa2G07276
- Asa3G00347
- Asa3G00561
- Asa3G02643
- Asa3G03439
- Asa3G04980
- Asa3G04989
- Asa4G00248
- Asa4G01296
- Asa4G02305
- Asa4G02346
- Asa4G02968
- Asa4G03219
- Asa5G00099
- Asa5G01037
- Asa5G01803
- Asa5G01804
- Asa5G02600
- Asa5G02840
- Asa5G04218
- Asa5G04899
- Asa5G05751
- Asa5G05753
- Asa5G05756
- Asa6G00515
- Asa6G01323
- Asa6G01743
- Asa6G01920
- Asa6G01953
- Asa6G04450
- Asa6G04451
- Asa6G05582
- Asa6G05591
- Asa6G05995
- Asa7G03060
- Asa7G04663
- Asa7G07659
- Asa8G00134
- Asa8G00484
- Asa8G01420
- Asa8G01535
- Asa8G01536
- Asa8G02821
- Asa8G02823
- Asa8G02824
- Asa8G04341
- Asa8G04812
- Asa8G05280

RNA biosynthesis > transcriptional regulation > WRKY transcription factor activity > WRKY-regulatory transcriptional co-factor (VQ) (4):
Asa0G00442, Asa1G04166, Asa2G06796, Asa8G04248
